A KEGG organism pathway
Organism: Sediminibacterium longum (Prokaryotes > Bacteria > Bacteroidota > Sediminibacterium)
Genes are placed on KEGG's reference pathway by orthology. The organism may not use every step.
Only part of this genome's gene assignments is listed here.

[Reactions]
D-erythro-1-(Imidazol-4-yl)glycerol 3-phosphate => 3-(Imidazol-4-yl)-2-oxopropyl phosphate. D-erythro-1-(Imidazol-4-yl)glycerol 3-phosphate <=> 3-(Imidazol-4-yl)-2-oxopropyl phosphate + H2O (R03457, EC 4.2.1.19). Catalysed by imidazoleglycerol-phosphate dehydratase / histidinol-phosphatase: hisB (KACHI17_10500).
3-(Imidazol-4-yl)-2-oxopropyl phosphate <=> L-Histidinol phosphate. L-Histidinol phosphate + 2-Oxoglutarate <=> 3-(Imidazol-4-yl)-2-oxopropyl phosphate + L-Glutamate (R03243, EC 2.6.1.9). Catalysed by histidinol-phosphate aminotransferase: hisC_2 (KACHI17_10530).
L-Histidinol phosphate => L-Histidinol. L-Histidinol phosphate + H2O <=> L-Histidinol + Orthophosphate (R03013, EC 3.1.3.15). Catalysed by imidazoleglycerol-phosphate dehydratase / histidinol-phosphatase: hisB.
Urocanate => 4-Imidazolone-5-propanoate. 4-Imidazolone-5-propanoate <=> Urocanate + H2O (R02914, EC 4.2.1.49). Catalysed by urocanate hydratase: hutU (KACHI17_03260).

Name of this pathway: Histidine metabolism - Sediminibacterium longum
KEGG pathway slog00340
Class: Metabolism > Amino acid metabolism
